Target: Kansl2
Organism: Mus musculus (translated from human by orthology)
Evidence: text mining, prediction, high-throughput screens or automatic expansion of pathway diagrams; not curated as such by hand
Identifier: Q8BQR4
Protein name: KAT8 regulatory NSL complex subunit 2

Text-mined or predicted regulation:
E2f4 (Transcription factor E2F4) regulates transcription of Kansl2 [HTRIdb, PAZAR, DoRothEA confidence D; PMID 17531812]
Transcription factors without a cited paper, each regulates transcription of Kansl2: Ets1, Fos, Tfap2c [PAZAR, DoRothEA confidence D]; Glyr1, Pou2f1 [ReMap, DoRothEA confidence D]; Nfyb [ENCODE-proximal]